# Butanoate metabolism - Candidatus Nitrospira allomarina
KEGG pathway nall00650
Organism: Candidatus Nitrospira allomarina (Prokaryotes > Bacteria > Nitrospirota > Nitrospira)
Derived from the reference map by orthology, which does not show that the pathway is active here.
Class: Metabolism > Carbohydrate metabolism

Reactions:
  Acetyl-CoA <=> Acetoacetyl-CoA. 2 Acetyl-CoA <=> CoA + Acetoacetyl-CoA (R00238, EC 2.3.1.9). Catalysed by acetyl-CoA C-acetyltransferase: PP769_13795, PP769_13820.
  Succinate <=> Fumarate. Quinone + Succinate <=> Hydroquinone + Fumarate (R02164, EC 1.3.5.1). Catalysed by succinate dehydrogenase flavoprotein subunit: PP769_17880; succinate dehydrogenase iron-sulfur subunit: sdhB (PP769_17885); succinate dehydrogenase cytochrome b subunit: PP769_17890.
  Pyruvate => (S)-2-Acetolactate. (S)-2-Acetolactate + CO2 <=> 2 Pyruvate (R00226, EC 2.2.1.6). Catalysed by acetolactate synthase I/II/III large subunit: ilvB (PP769_08905), PP769_13170; acetolactate synthase I/III small subunit: ilvN (PP769_08910).
  Pyruvate => Acetyl-CoA. 2 Reduced ferredoxin + Acetyl-CoA + CO2 + 2 H+ <=> 2 Oxidized ferredoxin + Pyruvate + CoA (R01196, EC 1.2.7.1). Catalysed by pyruvate ferredoxin oxidoreductase alpha subunit: PP769_02325, PP769_02605, porA (PP769_09420); pyruvate ferredoxin oxidoreductase beta subunit: PP769_02320, PP769_02625, PP769_09425; pyruvate ferredoxin oxidoreductase delta subunit: PP769_02310; pyruvate ferredoxin oxidoreductase gamma subunit: PP769_02315, PP769_02620, PP769_09415.
  (S)-3-Hydroxybutanoyl-CoA <=> Acetoacetyl-CoA. (S)-3-Hydroxybutanoyl-CoA + NADP+ <=> Acetoacetyl-CoA + NADPH + H+ (R01976, EC 1.1.1.157). Catalysed by 3-hydroxybutyryl-CoA dehydrogenase: PP769_13815.
  Maleic acid <=> Fumarate (R01087, EC 5.2.1.1). Catalysed by maleate isomerase: PP769_17410.

Compounds on the reference map, across all species:
Pyruvate; Acetyl-CoA; L-Glutamate; 2-Oxoglutarate; Succinate; Succinyl-CoA; Fumarate; Methanol; Butanoyl-CoA; Acetoacetate; Acetone; Succinate semialdehyde; Butanoic acid; Acetoacetyl-CoA; 4-Aminobutanoate; (S)-3-Hydroxy-3-methylglutaryl-CoA; (R)-Malate; Diacetyl; (R)-Acetoin; Crotonoyl-CoA; 4-Hydroxybutanoic acid; (R)-3-Hydroxybutanoate; (S)-3-Hydroxybutanoyl-CoA; Maleic acid; Butanal; (S)-Acetoin; Propan-2-ol; Vinylacetyl-CoA; Glutaconyl-1-CoA; Butanoylphosphate; 2-Hydroxyglutarate; (R,R)-Butane-2,3-diol; (S,S)-Butane-2,3-diol; 2-Hydroxyglutaryl-CoA; (R)-3-Hydroxybutanoyl-CoA; (R)-3-((R)-3-Hydroxybutanoyloxy)butanoate; (S)-2-Acetolactate; 1-Butanol; Poly-beta-hydroxybutyrate; 3-Butynoate; 3-Butyn-1-al; 3-Butyn-1-ol; 4-Hydroxybutyryl-CoA; Methyl acetate; meso-2,3-Butanediol; Propane; Butane

Related pathways:
  Glycolysis / Gluconeogenesis; Citrate cycle (TCA cycle); Alanine, aspartate and glutamate metabolism; Arginine and proline metabolism; Pyruvate metabolism; Vitamin B6 metabolism
